# Protein biosynthesis > mRNA quality control > NMD Nonsense-Mediated Decay > eRF1-eRF3 aberrant mRNA detection complex

Organism: Vaccinium macrocarpon
Source: MapMan bin assignment (PLAZA 5.0)

Protein biosynthesis > mRNA quality control > NMD Nonsense-Mediated Decay > eRF1-eRF3 aberrant mRNA detection complex > component eRF1 (2):
- vmacro21223
- vmacro04771

Protein biosynthesis > mRNA quality control > NMD Nonsense-Mediated Decay > eRF1-eRF3 aberrant mRNA detection complex > GTPase component eRF3 (1):
- vmacro06077

Identifier: 17.3.2.1
Parent bin: Protein biosynthesis > mRNA quality control > NMD Nonsense-Mediated Decay
Child terms with annotated genes: Protein biosynthesis > mRNA quality control > NMD Nonsense-Mediated Decay > eRF1-eRF3 aberrant mRNA detection complex > component eRF1 (2); Protein biosynthesis > mRNA quality control > NMD Nonsense-Mediated Decay > eRF1-eRF3 aberrant mRNA detection complex > GTPase component eRF3 (1)
